A KEGG organism pathway
Organism: Serpula lacrymans (Eukaryotes > Fungi > Basidiomycetes > Agaricomycetes)
Projected from a reference pathway through KEGG orthologs, so not all of it need apply to this organism.
Only part of this genome's gene assignments is listed here.

Interactions and regulation (reference wiring, genes placed by orthology)
Key: -> activation, -| inhibition, => induced expression, =| repressed expression, --- binding, -+- dissociation, ..> indirect effect, -/- lost interaction, ... state change.
Sirolimus (JAN/USAN/INN) is linked to TOR (relation type not given)
SKN7 -> SERLADRAFT_465153 [PBS2] (indirect effect)
SERLADRAFT_465153 [PBS2] -> SERLADRAFT_359241 [P38] (phosphorylation)
SERLADRAFT_359241 [P38] -> SERLADRAFT_361085 [CSNK2A]/SERLADRAFT_454562 [CSNK2A]/SERLADRAFT_349302 [CSNK2B] (indirect effect)
SERLADRAFT_360150 [MDM10] -> SERLADRAFT_473776 [DNM1L]

Genes
SERLADRAFT_458330: hypothetical protein [K00889; EC 2.7.1.68]
SERLADRAFT_445791: hypothetical protein [K02332; EC 2.7.7.7]
SERLADRAFT_438936: hypothetical protein [K02677; EC 2.7.11.13]
SERLADRAFT_361085: hypothetical protein [K03097; EC 2.7.11.1]
SERLADRAFT_454562: hypothetical protein [K03097; EC 2.7.11.1]
SERLADRAFT_349302: hypothetical protein [K03115]
SERLADRAFT_359241: hypothetical protein [K04441; EC 2.7.11.24]
TOR (SERLADRAFT_362618): phosphatidylinositol 3-kinase [K07203; EC 2.7.11.1]
SERLADRAFT_414997: hypothetical protein [K08294; EC 2.7.12.2]
SERLADRAFT_465153: hypothetical protein [K11227; EC 2.7.12.2]
SKN7 (SERLADRAFT_446410): osomolarity two-component system, response regulator SSK1 [K11233]
SERLADRAFT_473776: hypothetical protein [K17065; EC 3.6.5.5]
SERLADRAFT_360150: hypothetical protein [K17774]
SERLADRAFT_475493: hypothetical protein [K17800]
SERLADRAFT_455313: hypothetical protein [K19708; EC 3.1.3.16, 3.1.3.43]

This pathway is Mitophagy - yeast - Serpula lacrymans.
KEGG pathway sla04139
Class: Cellular Processes > Transport and catabolism

Mitophagy, which refers to the selective elimination of impaired or excessive mitochondria, is considered to be the main mechanism for mitochondria quality and quantity control. In yeast, oxidative stress or inhibition of TOR induces expression of Agt32, the indispensable mitochondrial outer membrane receptor. Direct phosphorylation of Atg32 by CK2 triggers mitophagy, and two mitogen-activated protein kinase (MAPK) signal transduction pathways are also important in this process. Atg11 is an adaptor protein for selective autophagy, and recruits the cargo to the phagophore assembly site (PAS), where the autophagosome is generated. Then Atg32-Atg8 interaction enhances the formation of the autophagosome surrounding the mitochondria, which finally fuses with vacuoles for degradation. Atg32-Atg11 interaction may also be regulated by Yme1-mediated processing of Atg32, as well as by mitochondrial fission machinery. Some factors have been suggested to positively or negatively regulate the mitophagy via different mechanisms, including Atg1, Atg33, Mss4, Fmc1, Mdm38, Mip1, and Ubp3-Bre5 deubiquitination complex.
